Organism: Streptomyces glebosus. Proteins placed by automatic annotation (unreviewed entries).

Member: glutamate--cysteine ligase (EC 6.3.2.2). Genes: egtA (Sgleb_09080, A0A640SRI0)
  L-cysteine + L-glutamate + ATP = gamma-L-glutamyl-L-cysteine + ADP + phosphate + H(+) [RHEA:13285]
Member: L-histidine N(alpha)-methyltransferase (EC 2.1.1.44). Genes: egtD (Sgleb_09110, A0A640SPM4)
  L-histidine + 3 S-adenosyl-L-methionine = hercynine + 3 S-adenosyl-L-homocysteine + 3 H(+) [RHEA:38471]
Member: gamma-glutamyl hercynylcysteine S-oxide synthase (EC 1.14.99.50). Genes: egtB (Sgleb_09090, A0A640SPZ4)
  gamma-L-glutamyl-L-cysteine + hercynine + O2 = gamma-L-glutamyl-hercynylcysteine S-oxide + H2O [RHEA:42672]
Member: gamma-glutamyl hercynylcysteine S-oxide hydrolase (EC 3.5.1.118). Genes: egtC (Sgleb_09100, A0A640SMZ1)
  gamma-L-glutamyl-hercynylcysteine S-oxide + H2O = S-(hercyn-2-yl)-L-cysteine S-oxide + L-glutamate [RHEA:42684]

Pathway: ergothioneine biosynthesis (amino-acid biosynthesis) in Streptomyces glebosus.
